Organism: Sorghum bicolor. Proteins placed by automatic annotation (unreviewed entries).

Sub-pathway: acetoacetate from (S)-3-hydroxy-3-methylglutaryl-CoA
Step 1 of 1: hydroxymethylglutaryl-CoA lyase (EC 4.1.3.4). Genes: SORBI_3005G026100 (C5Y433), SORBI_3003G126500 (A0A1B6Q2V2)
  (3S)-3-hydroxy-3-methylglutaryl-CoA = acetoacetate + acetyl-CoA [RHEA:24404]

Pathway: (S)-3-hydroxy-3-methylglutaryl-CoA degradation (metabolic intermediate metabolism) in Sorghum bicolor.
